Protein biosynthesis > ribosome biogenesis > small ribosomal subunit (SSU) > SSU proteome > component RPS15a
Chlamydomonas reinhardtii, MapMan bin assignment (PLAZA 5.0)

Identifier: 17.1.3.1.17
Parent bin: Protein biosynthesis > ribosome biogenesis > small ribosomal subunit (SSU) > SSU proteome

Genes assigned to this bin (1):
- CHLRE_05g234637v5 (ribosomal protein S15a)
